A KEGG organism pathway
Organism: Serratia marcescens WW4 (Prokaryotes > Bacteria > Enterobacteria > Serratia)
Projected from a reference pathway through KEGG orthologs, so not all of it need apply to this organism.

Genes
ppiA (SMWW4_v1c45440): peptidyl-prolyl cis-trans isomerase [K03767; EC 5.2.1.8]

Name of this pathway: Viral life cycle - HIV-1 - Serratia marcescens WW4
KEGG pathway smw03250
Class: Genetic Information Processing > Information processing in viruses
